IMP biosynthesis via de novo pathway in Coprinopsis cinerea okayama7#130

Class: Purine metabolism. Proteins placed by automatic annotation (unreviewed entries).

Sub-pathway: 5-amino-1-(5-phospho-D-ribosyl)imidazole from N(2)-formyl-N(1)-(5-phospho-D-ribosyl)glycinamide
Step 1 of 2: phosphoribosylformylglycinamidine synthase (EC 6.3.5.3). Genes: CC1G_11804 (A8N811)
  N(2)-formyl-N(1)-(5-phospho-beta-D-ribosyl)glycinamide + L-glutamine + ATP + H2O = 2-formamido-N(1)-(5-O-phospho-beta-D-ribosyl)acetamidine + L-glutamate + ADP + phosphate + H(+) [RHEA:17129]
Step 2 of 2: phosphoribosylformylglycinamidine cyclo-ligase (EC 6.3.3.1); phosphoribosylamine--glycine ligase (EC 6.3.4.13). Genes: CC1G_01782 (A8N2N4)
  2-formamido-N(1)-(5-O-phospho-beta-D-ribosyl)acetamidine + ATP = 5-amino-1-(5-phospho-beta-D-ribosyl)imidazole + ADP + phosphate + H(+) [RHEA:23032]
  5-phospho-beta-D-ribosylamine + glycine + ATP = N(1)-(5-phospho-beta-D-ribosyl)glycinamide + ADP + phosphate + H(+) [RHEA:17453]

Sub-pathway: 5-amino-1-(5-phospho-D-ribosyl)imidazole-4-carboxylate from 5-amino-1-(5-phospho-D-ribosyl)imidazole (carboxylase route)
Step 1 of 1: phosphoribosylaminoimidazole carboxylase (EC 4.1.1.21). Genes: CC1G_11091 (A8P7M3)
  5-amino-1-(5-phospho-D-ribosyl)imidazole-4-carboxylate + H(+) = 5-amino-1-(5-phospho-beta-D-ribosyl)imidazole + CO2 [RHEA:10792]

Sub-pathway: 5-amino-1-(5-phospho-D-ribosyl)imidazole-4-carboxamide from 5-amino-1-(5-phospho-D-ribosyl)imidazole-4-carboxylate
Step 2 of 2: adenylosuccinate lyase (EC 4.3.2.2). Genes: CC1G_08733 (A8NIY6)
  N(6)-(1,2-dicarboxyethyl)-AMP = fumarate + AMP [RHEA:16853]
  (2S)-2-[5-amino-1-(5-phospho-beta-D-ribosyl)imidazole-4-carboxamido]succinate = 5-amino-1-(5-phospho-beta-D-ribosyl)imidazole-4-carboxamide + fumarate [RHEA:23920]

Sub-pathway: IMP from 5-formamido-1-(5-phospho-D-ribosyl)imidazole-4-carboxamide
Step 1 of 1: IMP cyclohydrolase (EC 3.5.4.10); phosphoribosylaminoimidazolecarboxamide formyltransferase (EC 2.1.2.3). Genes: CC1G_08365 (A8NAA9)
  IMP + H2O = 5-formamido-1-(5-phospho-D-ribosyl)imidazole-4-carboxamide [RHEA:18445]
  (6R)-10-formyltetrahydrofolate + 5-amino-1-(5-phospho-beta-D-ribosyl)imidazole-4-carboxamide = 5-formamido-1-(5-phospho-D-ribosyl)imidazole-4-carboxamide + (6S)-5,6,7,8-tetrahydrofolate [RHEA:22192]

Sub-pathway: N(1)-(5-phospho-D-ribosyl)glycinamide from 5-phospho-alpha-D-ribose 1-diphosphate
Step 1 of 2: amidophosphoribosyltransferase (EC 2.4.2.14). Genes: CC1G_01222 (A8NEY1)
  5-phospho-beta-D-ribosylamine + L-glutamate + diphosphate = 5-phospho-alpha-D-ribose 1-diphosphate + L-glutamine + H2O [RHEA:14905]

Not placed at a step:
Other members. Genes: CC1G_05887 (A8NAD6)
